Plant polysaccharide degradation in Stenotrophomonas maltophilia ATCC 19867
Subsystem of AGORA2 Stenotrophomonas maltophilia ATCC 19867, a genome-scale metabolic model of Stenotrophomonas maltophilia ATCC 19867, version 2.01. It holds 4 reactions and 3 genes.

- Apigenin 7-O-beta-D-glucoside + UDP-apiose <-> Apigenin 7-O-[beta-D-apiosyl-(1->2)-beta-D-glucoside] + H+ + UDP in the cytosol. UDP-apiose:apigenin 7-O-beta-D-glucoside 2-O-beta-D-apiofuranosyltransferase, encoded by tgt [G370_RS0114605].
- Arabinotriose + 2 H2O -> 3 L-arabinose in the periplasm. arabinotriose arabinosidase, periplasmatic, no gene assigned.
- Glycogenin + UDPglucose <-> alpha-D-Glucosylglycogenin + H+ + UDP in the cytosol. UDP-alpha-D-glucose:glycogenin alpha-D-glucosyltransferase, encoded by G370_RS0103555 [WP_019659381.1] or G370_RS0103555.
- H2O + Raffinose -> D-Fructose + Melibiose in the cytosol. raffinose hydrolyzing enzyme (EC 3.2.1.26), encoded by G370_RS0105725 [WP_019659729.1]. MetaNetX MNXR84097.

Genes: tgt, G370_RS0103555, G370_RS0105725